Organism: Aliiroseovarius crassostreae S044, genome GCF_025137635.1 (Alphaproteobacteria); 10 of 14 orthologous groups of one pathway present.

- GlnS, Glutamyl-tRNA synthetase (COG0008; EC 6.1.1.17): K3J57_RS02440 (WP_259786216.1, 441 aa), K3J57_RS06775 (WP_259786841.1, 288 aa), K3J57_RS09035 (WP_259783792.1, 467 aa)
- HemB, Delta-aminolevulinic acid dehydratase (porphobilinogen synthase) (COG0113; EC 4.2.1.24): K3J57_RS06365 (WP_259794494.1, 338 aa)
- HemC, Porphobilinogen deaminase (COG0181; EC 2.5.1.61): K3J57_RS11685 (WP_259796022.1, 322 aa)
- HemD, Uroporphyrinogen-III synthase (COG1587; EC 4.2.1.75): K3J57_RS14460 (WP_259792756.1, 230 aa)
- HemE, Uroporphyrinogen-III decarboxylase (COG0407; EC 4.1.1.37): K3J57_RS11690 (WP_259796025.1, 344 aa)
- HemF, Coproporphyrinogen III oxidase, oxygen-dependent (COG0408; EC 1.3.3.3): K3J57_RS11665 (WP_259797777.1, 293 aa)
- HemN, Coproporphyrinogen III oxidase, SAM-dependent (COG0635; EC 1.3.98.3): K3J57_RS02680 (WP_259796975.1, 451 aa), K3J57_RS13845 (WP_259796357.1, 395 aa)
- HemY, Protoporphyrinogen IX oxidase (COG1232; EC 1.3.3.4): K3J57_RS15400 (WP_259795205.1, 431 aa)
- HemJ, Protoporphyrinogen oxidase HemJ (COG1981; EC 1.3.99.-): K3J57_RS13880 (WP_173487858.1, 149 aa)
- HemH, Protoheme ferro-lyase (ferrochelatase) (COG0276; EC 4.99.1.1): K3J57_RS13950 (WP_259796371.1, 344 aa)
Not found in this genome: HemA (COG0373), HemL (COG0001), FldA (COG0716), CysG2 (COG1648)

Pathway or system: Heme biosynthesis.
